Pathway: Amino sugar and nucleotide sugar metabolism - Acidianus sp. HS-5
KEGG pathway acih00520
Organism: Acidianus sp. HS-5 (Prokaryotes > Archaea > Thermoproteota > Acidianus)
Genes are placed on KEGG's reference pathway by orthology. The organism may not use every step.
Class: Metabolism > Carbohydrate metabolism

## UDP-GalNAc biosynthesis, Fru-6P => UDP-GalNAc (module M01002, complete in this genome)
1) D-Fructose 6-phosphate => D-Glucosamine 6-phosphate. L-Glutamine + D-Fructose 6-phosphate <=> L-Glutamate + D-Glucosamine 6-phosphate (R00768, EC 2.6.1.16). Catalysed by glutamine---fructose-6-phosphate transaminase (isomerizing): HS5_00150.
2) D-Glucosamine 6-phosphate <=> D-Galactosamine 6-phosphate (R12220, EC 5.1.3.42). Catalysed by D-glucosamine-6-phosphate 4-epimerase: HS5_18560.
3) D-Galactosamine 6-phosphate <=> alpha-D-Galactosamine 1-phosphate (R12221, EC 5.4.2.13). Catalysed by phosphogalactosamine/phosphoglucosamine mutase: HS5_20050.
4) alpha-D-Galactosamine 1-phosphate => N-Acetyl-alpha-D-galactosamine 1-phosphate. Acetyl-CoA + alpha-D-Galactosamine 1-phosphate <=> CoA + N-Acetyl-alpha-D-galactosamine 1-phosphate (R12242, EC 2.3.1.276). Catalysed by UDP-N-acetylglucosamine diphosphorylase / glucose-1-phosphate thymidylyltransferase / UDP-N-acetylgalactosamine diphosphorylase / glucosamine-1-phosphate N-acetyltransferase / galactosamine-1-phosphate N-acetyltransferase: HS5_21960.
5) N-Acetyl-alpha-D-galactosamine 1-phosphate <=> UDP-N-acetyl-D-galactosamine. UTP + N-Acetyl-alpha-D-galactosamine 1-phosphate <=> Diphosphate + UDP-N-acetyl-D-galactosamine (R10183, EC 2.7.7.83). Catalysed by UDP-N-acetylglucosamine diphosphorylase / glucose-1-phosphate thymidylyltransferase / UDP-N-acetylgalactosamine diphosphorylase / glucosamine-1-phosphate N-acetyltransferase / galactosamine-1-phosphate N-acetyltransferase: HS5_21960.

## UDP-GlcNAc biosynthesis, prokaryotes, Fru-6P => UDP-GlcNAc (module M00909, complete in this genome)
1) D-Fructose 6-phosphate => D-Glucosamine 6-phosphate. Reaction R00768 (HS5_00150), as in step 1 of module M01002.
2) D-Glucosamine 6-phosphate <=> alpha-D-Glucosamine 1-phosphate. alpha-D-Glucosamine 1-phosphate <=> D-Glucosamine 6-phosphate (R02060, EC 5.4.2.10). Catalysed by phosphogalactosamine/phosphoglucosamine mutase: HS5_20050.
3) alpha-D-Glucosamine 1-phosphate => N-Acetyl-alpha-D-glucosamine 1-phosphate. Acetyl-CoA + alpha-D-Glucosamine 1-phosphate <=> CoA + N-Acetyl-alpha-D-glucosamine 1-phosphate (R05332, EC 2.3.1.157). Catalysed by UDP-N-acetylglucosamine diphosphorylase / glucose-1-phosphate thymidylyltransferase / UDP-N-acetylgalactosamine diphosphorylase / glucosamine-1-phosphate N-acetyltransferase / galactosamine-1-phosphate N-acetyltransferase: HS5_21960.
4) N-Acetyl-alpha-D-glucosamine 1-phosphate => UDP-N-acetyl-alpha-D-glucosamine. UTP + N-Acetyl-alpha-D-glucosamine 1-phosphate <=> Diphosphate + UDP-N-acetyl-alpha-D-glucosamine (R00416, EC 2.7.7.23). Catalysed by UDP-N-acetylglucosamine diphosphorylase / glucose-1-phosphate thymidylyltransferase / UDP-N-acetylgalactosamine diphosphorylase / glucosamine-1-phosphate N-acetyltransferase / galactosamine-1-phosphate N-acetyltransferase: HS5_21960.

## GDP-Man biosynthesis, Fru-6P => GDP-Man (module M01000, complete in this genome)
1) D-Fructose 6-phosphate <=> D-Mannose 6-phosphate. D-Mannose 6-phosphate <=> D-Fructose 6-phosphate (R00772, EC 5.3.1.8). Catalysed by glucose/mannose-6-phosphate isomerase: HS5_18560.
2) D-Mannose 6-phosphate <=> D-Mannose 1-phosphate (R01818, EC 5.4.2.8). Catalysed by phosphomannomutase / phosphoglucomutase: HS5_20050.
3) D-Mannose 1-phosphate <=> GDP-mannose. GTP + D-Mannose 1-phosphate <=> Diphosphate + GDP-mannose (R00885, EC 2.7.7.13). Catalysed by mannose-1-phosphate guanylyltransferase: HS5_25990.

## Further reactions
alpha-D-Glucose 6-phosphate <=> D-Glucose 1-phosphate. D-Glucose 1-phosphate <=> alpha-D-Glucose 6-phosphate (R00959, EC 5.4.2.2). Catalysed by phosphomannomutase / phosphoglucomutase: HS5_20050.
N-Acetyl-D-glucosamine => N-Acetyl-D-glucosamine 6-phosphate. ATP + N-Acetyl-D-glucosamine <=> ADP + N-Acetyl-D-glucosamine 6-phosphate (R01201, EC 2.7.1.59). Catalysed by N-acetylglucosamine kinase: HS5_08720.
UDP-glucose <=> UDP-alpha-D-galactose (R00291, EC 5.1.3.2). Catalysed by UDP-glucose 4-epimerase: HS5_08860.
alpha-D-Glucose 6-phosphate <=> beta-D-Fructose 6-phosphate (R02740, EC 5.3.1.9). Catalysed by glucose/mannose-6-phosphate isomerase: HS5_18560.
alpha-D-Glucose 6-phosphate <=> D-Fructose 6-phosphate (R13199, EC 5.3.1.9). Catalysed by glucose/mannose-6-phosphate isomerase: HS5_18560.
D-Glucose 1-phosphate => dTDP-glucose. dTTP + D-Glucose 1-phosphate <=> Diphosphate + dTDP-glucose (R02328, EC 2.7.7.24). Catalysed by UDP-N-acetylglucosamine diphosphorylase / glucose-1-phosphate thymidylyltransferase / UDP-N-acetylgalactosamine diphosphorylase / glucosamine-1-phosphate N-acetyltransferase / galactosamine-1-phosphate N-acetyltransferase: HS5_21960.
UDP-glucose => UDP-6-sulfoquinovose. UDP-glucose + Sulfite <=> UDP-6-sulfoquinovose + H2O (R05775, EC 3.13.1.1). Catalysed by UDP-sulfoquinovose synthase: HS5_24730.

## Compounds on the reference map, across all species
UDP-glucose; D-Glucose; UDP-N-acetyl-alpha-D-glucosamine; UDP-alpha-D-galactose; D-Fructose 6-phosphate; D-Fructose; GDP-mannose; D-Glucose 1-phosphate; CMP-N-acetylneuraminate; N-Acetyl-D-glucosamine; D-Mannose; UDP-glucuronate; D-Xylose; UDP-D-xylose; D-Glucuronate; UDP-N-acetyl-D-galactosamine; D-Arabinose; L-Arabinose; alpha-D-Glucose; N-Acetylneuraminate; D-Mannose 6-phosphate; GDP-L-fucose; D-Glucosamine; D-Galacturonate; D-Glucosamine 6-phosphate; N-Acetyl-D-glucosamine 6-phosphate; GDP-glucose; alpha-D-Galactose 1-phosphate; Chitin; ADP-glucose; CDP-glucose; UDP-D-galacturonate; D-Mannose 1-phosphate; N-Acetyl-D-mannosamine; alpha-D-Glucose 6-phosphate; Pectin; Chitosan; UDP-L-arabinose; GDP-D-mannuronate; alpha-D-Galactose; Ferricytochrome b5; Ferrocytochrome b5; L-Fucose; UDP-N-acetylmuramate; N-Acetyl-D-galactosamine; UDP-N-acetyl-D-mannosamine; CDP-4-dehydro-6-deoxy-D-glucose; GDP-4-dehydro-6-deoxy-D-mannose; UDP-apiose; Chitobiose; CDP-abequose; UDP-L-rhamnose; GDP-L-galactose; 1,4-beta-D-Xylan; Arabinan; N-Acetylmuramate; GDP-6-deoxy-D-talose; L-Fucose 1-phosphate; GDP-6-deoxy-D-mannose; N-Glycoloyl-neuraminate; CDP-3,6-dideoxy-D-glucose; CDP-3,6-dideoxy-D-mannose; CMP-N-glycoloylneuraminate; UDP-alpha-D-galactofuranose; beta-L-Arabinose 1-phosphate; 1-Phospho-alpha-D-galacturonate; UDP-4-dehydro-6-deoxy-D-glucose; N-Acetyl-D-mannosamine 6-phosphate; CDP-4-dehydro-3,6-dideoxy-D-glucose; N-Acetyl-alpha-D-glucosamine 1-phosphate; UDP-N-acetyl-2-amino-2-deoxy-D-glucuronate; UDP-2-acetamido-4-dehydro-2,6-dideoxyglucose; UDP-2-acetamido-4-amino-2,4,6-trideoxy-alpha-D-glucose; UDP-N-acetyl-3-(1-carboxyvinyl)-D-glucosamine; D-Glucuronate 1-phosphate; D-Glucosaminide; alpha-D-Glucosamine 1-phosphate; UDP-N-acetyl-D-mannosaminouronate; N-Acetylneuraminate 9-phosphate; D-Galactosamine 6-phosphate; UDP-6-sulfoquinovose; UDP-N-acetyl-D-galactosaminuronic acid; GDP-L-gulose; UDP-L-Ara4N; UDP-L-Ara4FN; UDP-L-Ara4O; Undecaprenyl phosphate alpha-L-Ara4FN; Undecaprenyl phosphate alpha-L-Ara4N; alpha-D-Arabinopyranose 1-phosphate; N-Acetylmuramic acid 6-phosphate; GDP-D-arabinopyranose; CDP-4-dehydro-3,6-dideoxy-D-glucose epimer; CDP-ascarylose; UDP-4-keto-rhamnose; N-Acetyl-alpha-D-galactosamine 1-phosphate; UDP-L-arabinofuranose; UDP-2,3-diacetamido-2,3-dideoxy-alpha-D-glucuronate; UDP-2,3-diacetamido-2,3-dideoxy-alpha-D-mannuronate; 1,6-Anhydro-N-acetyl-beta-muramate; UDP-2-acetamido-2,6-dideoxy-beta-L-arabino-hexos-4-ulose; UDP-4-amino-4,6-dideoxy-N-acetyl-beta-L-altrosamine; UDP-2,4-bis(acetamido)-2,4,6-trideoxy-beta-L-altropyranose; 2,4-Bis(acetamido)-2,4,6-trideoxy-beta-L-altropyranose; Pseudaminic acid; CMP-pseudaminic acid; UDP-N,N'-diacetylbacillosamine; UDP-2-acetamido-3-amino-2,3-dideoxy-alpha-D-glucuronate; UDP-2-acetamido-2-deoxy-alpha-D-ribo-hex-3-uluronate; N,N'-Diacetyllegionaminate; CMP-N,N'-diacetyllegionaminate; 2,4-Diacetamido-2,4,6-trideoxy-D-mannopyranose; GDP-4-amino-4,6-dideoxy-alpha-D-mannose; GDP-4-acetamido-4,6-dideoxy-alpha-D-mannose; 3-Deoxy-D-glycero-D-galacto-non-2-ulopyranosonate; N-Acetylmuramic acid alpha-1-phosphate; 3-Deoxy-D-glycero-D-galacto-non-2-ulopyranosonate 9-phosphate; CMP-3-deoxy-D-glycero-D-galacto-non-2-ulopyranosonate; alpha-D-Galactosamine 1-phosphate

## Modules complete in this genome
UDP-GlcNAc biosynthesis, prokaryotes, Fru-6P => UDP-GlcNAc (M00909)
UDP-GalNAc biosynthesis, Fru-6P => UDP-GalNAc (M01002)
GDP-Man biosynthesis, Fru-6P => GDP-Man (M01000)

## Related pathways
Glycolysis / Gluconeogenesis; Pentose and glucuronate interconversions; Fructose and mannose metabolism; Galactose metabolism; Starch and sucrose metabolism; Polyketide sugar unit biosynthesis; Acarbose and validamycin biosynthesis
